Pathway: Streptomycin biosynthesis - Gluconobacter thailandicus
KEGG pathway gti00521
Organism: Gluconobacter thailandicus (Prokaryotes > Bacteria > Alphaproteobacteria > Gluconobacter)
Genes are placed on KEGG's reference pathway by orthology. The organism may not use every step.
Class: Metabolism > Biosynthesis of other secondary metabolites

Streptomycin is an aminocyclitol-aminoglycoside antibiotic produced by Streptomyces griseus. Streptomycin consists of aminocyclitol (streptidine), 6-deoxyhexose (streptose), and N-methyl-L-glucosamine moieties, which are formed by independent biosynthetic pathways. All of the moieties are derived from D-glucose. The streptidine moiety is synthesized via myo-inositol, which is then oxidized at C-1 and transaminated to give scyllo-inosamine. After phosphorylation, the compound is transamidinated by arginine. The same procedure is repeated at the C-3 position. The streptose moiety is made from D-glucose via a dTDP-glucose pathway. The exact biosynthetic route for the N-methyl-L-glucosamine moiety is unknown, though the biosynthetic gene cluster have been proposed.

dTDP-L-Rha biosynthesis, Glc-1P => dTDP-L-Rha (module M00793, complete in this genome):
Step 1: D-Glucose 1-phosphate => dTDP-glucose. dTTP + D-Glucose 1-phosphate <=> Diphosphate + dTDP-glucose (R02328, EC 2.7.7.24). Catalysed by glucose-1-phosphate thymidylyltransferase: rfbA (FXF46_05630).
Step 2: dTDP-glucose => dTDP-4-oxo-6-deoxy-D-glucose. dTDP-glucose <=> dTDP-4-oxo-6-deoxy-D-glucose + H2O (R06513, EC 4.2.1.46). Catalysed by dTDP-glucose 4,6-dehydratase: rfbB (FXF46_05635).
Step 3: dTDP-4-oxo-6-deoxy-D-glucose <=> dTDP-4-dehydro-beta-L-rhamnose (R06514, EC 5.1.3.13). Catalysed by dTDP-4-dehydrorhamnose 3,5-epimerase: rfbC (FXF46_05625).
Step 4: dTDP-4-dehydro-beta-L-rhamnose => dTDP-L-rhamnose. dTDP-L-rhamnose + NADP+ <=> dTDP-4-dehydro-beta-L-rhamnose + NADPH + H+ (R02777, EC 1.1.1.133). Catalysed by dTDP-4-dehydrorhamnose reductase: rfbD (FXF46_05620).

Further reactions:
* D-Glucose 1-phosphate <=> D-Glucose 6-phosphate (R08639, EC 5.4.2.2). Catalysed by phosphoglucomutase: FXF46_04315.
* 1D-myo-Inositol 3-phosphate => myo-Inositol. 1D-myo-Inositol 3-phosphate + H2O <=> myo-Inositol + Orthophosphate (R01187, EC 3.1.3.25). Catalysed by myo-inositol-1(or 4)-monophosphatase: FXF46_00780, FXF46_10770.
* D-Glucose => D-Glucose 6-phosphate. ATP + D-Glucose <=> ADP + D-Glucose 6-phosphate (R00299, EC 2.7.1.2). Catalysed by glucokinase: glk (FXF46_14845).

Compounds on the reference map, across all species:
D-Glucose; D-Glucose 6-phosphate; D-Glucose 1-phosphate; myo-Inositol; Streptomycin; dTDP-4-dehydro-beta-L-rhamnose; 2,4,6/3,5-Pentahydroxycyclohexanone; dTDP-glucose; Streptidine 6-phosphate; Streptomycin 6-phosphate; 1-Amino-1-deoxy-scyllo-inositol; Dihydrostreptomycin 6-phosphate; 1-Amino-1-deoxy-scyllo-inositol 4-phosphate; 1-Guanidino-1-deoxy-scyllo-inositol 4-phosphate; 1D-1-Guanidino-3-amino-1,3-dideoxy-scyllo-inositol; dTDP-L-rhamnose; dTDP-L-dihydrostreptose; 1D-myo-Inositol 3-phosphate; 1-Guanidino-1-deoxy-scyllo-inositol; 1D-1-Guanidino-1-deoxy-3-dehydro-scyllo-inositol; O-(1->4)-alpha-L-Dihydrostreptosyl-streptidine 6-phosphate; NDP-N-methyl-L-glucosamine; N1-Amidinostreptamine 6-phosphate; dTDP-4-oxo-6-deoxy-D-glucose

Modules complete in this genome:
* dTDP-L-Rha biosynthesis, Glc-1P => dTDP-L-Rha (M00793)

Related pathways:
* Polyketide sugar unit biosynthesis
